One subsystem of EMBL GEMs Corynebacterium resistens DSM 45100, a genome-scale metabolic model of Corynebacterium resistens DSM 45100: 12 reactions and 15 genes.
The model file names no subsystems; reactions are grouped by the subsystem or pathway that their identifiers have in BiGG, VMH, KEGG or MetaCyc, so a group may be only a fragment of its pathway.

reaction | equation | compartment | EC | gene rule | PMID
Aspartate kinase | L-Aspartate + ATP <-> 4-Phospho-L-aspartate + ADP | cytosol | 2.7.2.4 | WP_013889383.1 | -
Aspartate-semialdehyde dehydrogenase | L-Aspartate 4-semialdehyde + Nicotinamide adenine dinucleotide phosphate + Phosphate <-> 4-Phospho-L-aspartate + H+ + Nicotinamide adenine dinucleotide phosphate - reduced | cytosol | 1.2.1.11 | WP_013889382.1 | -
Homoserine dehydrogenase (NADPH) | L-Homoserine + Nicotinamide adenine dinucleotide phosphate <-> L-Aspartate 4-semialdehyde + H+ + Nicotinamide adenine dinucleotide phosphate - reduced | cytosol | 1.1.1.3 | WP_013888796.1 | -
Dihydrodipicolinate synthase | L-Aspartate 4-semialdehyde + Pyruvate -> 2,3-Dihydrodipicolinate + H+ + 2 H2O | cytosol | - | WP_013888591.1 | -
Dihydrodipicolinate reductase (NADPH) | 2,3-Dihydrodipicolinate + H+ + Nicotinamide adenine dinucleotide phosphate - reduced -> Nicotinamide adenine dinucleotide phosphate + 2,3,4,5-Tetrahydrodipicolinate | cytosol | 1.3.1.26 | WP_013888593.1 | -
Tetrahydrodipicolinate succinylase | H2O + Succinyl-CoA + 2,3,4,5-Tetrahydrodipicolinate -> Coenzyme A + N-Succinyl-2-L-amino-6-oxoheptanedioate | cytosol | 2.3.1.117 | WP_042379377.1 | -
Succinyldiaminopimelate transaminase | 2-Oxoglutarate + N-Succinyl-LL-2,6-diaminoheptanedioate <-> L-Glutamate + N-Succinyl-2-L-amino-6-oxoheptanedioate | cytosol | 2.6.1.17 | WP_013888833.1 or WP_084767606.1 | -
Homoserine kinase | ATP + L-Homoserine -> ADP + H+ + O-Phospho-L-homoserine | cytosol | 2.7.1.39 | WP_013888795.1 | -
Threonine synthase | H2O + O-Phospho-L-homoserine -> Phosphate + L-Threonine | cytosol | 4.2.3.1 | WP_013888107.1 | -
Succinyl-diaminopimelate desuccinylase | H2O + N-Succinyl-LL-2,6-diaminoheptanedioate -> LL-2,6-Diaminoheptanedioate + Succinate | cytosol | 3.5.1.18 | WP_013888829.1 | -
Diaminopimelate epimerase | LL-2,6-Diaminoheptanedioate <-> Meso-2,6-Diaminoheptanedioate | cytosol | 5.1.1.7 | WP_042380492.1 | -
Diaminopimelate decarboxylase | Meso-2,6-Diaminoheptanedioate + H+ -> CO2 + L-Lysine | cytosol | 4.1.1.20 | WP_013887422.1 or WP_013888798.1 or WP_069202927.1 | -

Subsystem: Threonine and Lysine Metabolism